Organism: Chryseobacterium soldanellicola. Proteins placed by automatic annotation (unreviewed entries).

Member: mannonate dehydratase (EC 4.2.1.8). Genes: uxuA (SAMN05421664_0449, A0A1H0Y2J8)
  D-mannonate = 2-dehydro-3-deoxy-D-gluconate + H2O [RHEA:20097]
Member: glucuronate isomerase (EC 5.3.1.12). Genes: uxaC (SAMN05421664_0880, A0A1H0YQB9)
  aldehydo-D-galacturonate = keto-D-tagaturonate [RHEA:27702]
  D-glucuronate = D-fructuronate [RHEA:13049]

Pathway: pentose and glucuronate interconversion (carbohydrate metabolism) in Chryseobacterium soldanellicola.
